Alpha-ribazole biosynthesis in Chryseobacterium rhizoplanae

Class: Nucleoside biosynthesis. Proteins placed by automatic annotation (unreviewed entries).

Sub-pathway: alpha-ribazole from 5,6-dimethylbenzimidazole
Step 1 of 2: nicotinate-nucleotide--dimethylbenzimidazole phosphoribosyltransferase (EC 2.4.2.21). Genes: SAMN06265171_111129 (A0A521F5Z1)
  5,6-dimethylbenzimidazole + nicotinate beta-D-ribonucleotide = alpha-ribazole 5'-phosphate + nicotinate + H(+) [RHEA:11196]
